Pathway: IgSF CAM signaling - Desmodus rotundus (common vampire bat)
KEGG pathway dro04517
Organism: Desmodus rotundus (common vampire bat) (Eukaryotes > Animals > Mammals > Chiroptera)
Projected from a reference pathway through KEGG orthologs, so not all of it need apply to this organism.

[Interactions and regulation (reference wiring, genes placed by orthology)]
NRCAM binds NRCAM.
NRCAM activates the complex of NRP2 + PLXNA3 group (PLXNA3, PLXNA4, PLXNA2, PLXNA1), ANK2/ANK3, EZR and KCNQ2/KCNQ3.
ANK2/ANK3 binds SPTBN1 group (SPTBN1, SPTBN5, SPTBN4, SPTAN1, SPTBN2).
EZR binds ACTG1/ACTB.
FYN/SRC activates RHOA/112307557 [RHOA].
F11R binds F11R.
F11R activates AFDN, RAPGEF6/RAPGEF2, the complex of PARD3 + PARD6A/PARD6B/PARD6G + PRKCI and TJP1/TJP2.
RAPGEF6/RAPGEF2 activates RAP1A/RAP1B.
AFDN activates RAP1A/RAP1B.
NFASC binds NRCAM.
CNTN1/CNTN2 binds NRCAM.
GLDN binds NRCAM.
NTN1 binds DCC.
DCC activates NCK1, PAK1 and PLCG1/PLCG2.
PLCG1/PLCG2 activates D-myo-Inositol 1,4,5-trisphosphate.
PAK1 activates CDC42 and RAC1.
NCK1 activates CDC42 and RAC1.
NTN1 binds the complex of UNC5B group (UNC5B, UNC5D, UNC5C, UNC5A, 112309739 [UNC5]) + DCC.
The complex of UNC5B group + DCC activates PTPN11.
SRC activates the complex of UNC5B group + DCC by phosphorylation.
ITGA5/ITGB3 binds F11R.
ITGAL/ITGB2 binds F11R.
JAM2/JAM3 binds JAM2.
JAM2 activates the complex of PARD3 + PARD6A/PARD6B/PARD6G + PRKCI and TJP1/TJP2.
ITGA4/ITGB1 binds JAM2.
JAM2/JAM3 binds JAM3.
JAM3 activates the complex of PARD3 + PARD6A/PARD6B/PARD6G + PRKCI and TJP1/TJP2.
CXADR binds JAM3.
ITGAM/ITGB2 binds JAM3.
L1CAM binds L1CAM.
L1CAM activates KDR, FGFR1, the complex of NRP1 + PLXNA3 group, ANK2/ANK3, EZR and MAP2.
MAP2 binds TUBA4A group (TUBA4A, TUBA8, TUBA1B, TUBAL3, TUBB3, TUBB2B, TUBB2A, TUBB, TUBB1, TUBB4B, TUBB4A, TUBB6, 112301743 [TUBA], 112301806 [TUBA], 112307926 [TUBA], 112318375 [TUBA], 112318638 [TUBA]).
CNTN1/CNTN2 binds L1CAM.
GLDN binds NFASC.
NFASC activates ANK2/ANK3, EZR and SCN8A.
SLIT1/SLIT2 binds ROBO1/ROBO2.
ROBO1/ROBO2 activates SRGAP3/SRGAP2/SRGAP1 and ABL1.
ROBO1/ROBO2 inhibits AKT1/AKT3/AKT2.
ABL1 inhibits CTNNB1 by phosphorylation.
CTNNB1 binds CDH2.
SRGAP3/SRGAP2/SRGAP1 inhibits CDC42 and RHOA/112307557 [RHOA].
AKT1/AKT3/AKT2 inhibits GSK3B by phosphorylation.
GSK3B inhibits CTNNB1 by phosphorylation.
ROBO3 activates ROBO1/ROBO2.
ITGAX/ITGB2 binds JAM3.
ITGA5/ITGB3 binds JAM3.
IGSF5 binds IGSF5.
IGSF5 activates MAGI1.
JAML/JAM3 binds CXADR.
CXADR activates TJP1, MPDZ, MAGI1 and RAPGEF6.
MAGI1 activates RAP1A/RAP1B.
RAPGEF6 activates RAP1A/RAP1B.
CXADR binds CXADR.
NRCAM binds NFASC.
The complex of CNTNAP1 + CNTN1 binds NFASC.
SLIT2 binds ROBO2.
ROBO2 inhibits NCK1.
ROBO2 activates SRGAP3/SRGAP2/SRGAP1.
SRGAP3/SRGAP2/SRGAP1 inhibits the complex of MYH10 group (MYH10, MYH14, MYH11, MYH9) + MYL9 group (MYL9, MYL6, MYL6B, 112322715 [MYL12], 112322716 [MYL12]).
NCK1 activates the complex of WASL + PAK4 group (PAK4, PAK6, PAK1, PAK2, PAK3, PAK5).
The complex of WASL + PAK4 group activates ACTG1/ACTB.
NPHS1 activates NCK1.
ESAM binds ESAM.
ESAM activates MAGI1.
CLMP binds CLMP.
CLMP activates TJP1.
JAML binds JAML.
CXADR binds JAML.
CNTN1 binds CNTN1.
CNTN1 activates EPB41L2/EPB41L1/EPB41L3 and FYN.
EPB41L2/EPB41L1/EPB41L3 binds SPTAN1/SPTBN2.
NFASC binds CNTN1.
L1CAM binds CNTN1.
NRCAM binds CNTN1.
PTPRZ1 binds CNTN1.
CNTN2 binds CNTN2.
CNTN2 activates EPB41L2/EPB41L1/EPB41L3, KCNA1 group (KCNA1, KCNA2, KCNA4, KCNA6) and LYN.
CNTNAP1 activates CNTN1.
SLIT2 binds the complex of ROBO1 + ROBO4.
The complex of ROBO1 + ROBO4 activates UNC5B group, CDC42, PXN and GIT1.
UNC5B group inhibits KDR.
GIT1 inhibits ARF6.
ARF6 activates RAC1.
PXN inhibits ARF6.
CDC42 activates BAIAP2.
BAIAP2 indirectly activates ACTG1/ACTB.
SLIT3 binds the complex of ROBO1 + ROBO4.
ITGA4/ITGB1 binds JAML.
PTPRD/PTPRF/PTPRS binds PTPRD/PTPRF/PTPRS.
PTPRD/PTPRF/PTPRS activates PPFIA3 group (PPFIA3, PPFIA1, PPFIA4, PPFIA2), the complex of CASKIN1/CASKIN2 + CASK and TRIO.
PPFIA3 group activates ERC1, RIMS1, GIT1 and GRIP2/GRIP1.
TRIO activates RHOA/112307557 [RHOA] and RAC1.
LRFN5/LRFN4 binds PTPRD/PTPRF/PTPRS.
LRRC4B binds PTPRD/PTPRF/PTPRS.
LRRC4C binds PTPRF.
NCAM2/NCAM1 binds CNTN2.
L1CAM binds CNTN2.
NRCAM binds CNTN2.
APP binds CNTN2.
PTPRZ1 binds CNTN2.
CNTNAP2 activates CNTN2.
NPHS1 binds NPHS1 and KIRREL3/KIRREL1/KIRREL2.
KIRREL3/KIRREL1/KIRREL2 activates CD2AP, TJP1, NCK1/NCK2, the complex of PARD3 + PARD6A/PARD6B/PARD6G + PRKCI and CASK.
NCK1/NCK2 indirectly activates WASL.
WASL indirectly activates ARPC5 group (ARPC5, ARPC5L, ARPC4, ARPC3, ARPC1A, ARPC1B, ACTR3B, ACTR3, ACTR2, ARPC2, 112306229 [ARPC5]).
ARPC5 group activates ACTG1/ACTB.
TJP1 indirectly activates MAGI1/MAGI2.
MAGI1/MAGI2 activates ACTG1/ACTB.
CD2AP indirectly activates NPHS2.
NPHS2 activates TRPC6 and ACTG1/ACTB.
NPHS1 activates CD2AP, TJP1, NCK1/NCK2 and the complex of PARD3 + PARD6A/PARD6B/PARD6G + PRKCI.
KIRREL3/KIRREL1/KIRREL2 binds NPHS1 and KIRREL3/KIRREL1/KIRREL2.
NTRK3 binds PTPRS.
PTPRS activates CTNNB1 by dephosphorylation.
CTNNB1 binds CDH1.
SLITRK1 group (SLITRK1, SLITRK4, SLITRK5, SLITRK6, SLITRK2) binds PTPRS.
IL1RAPL2/IL1RAPL1 binds PTPRD.
PTPRD activates MTSS2/MTSS1.
IL1RAP binds PTPRD.
NLGN3 group (NLGN3, NLGN1, NLGN2, NLGN4X) binds PTPRD.
MPZ binds MPZ.
MPZ activates PMP22 and MBP.
FGA/FGB/FGG binds ICAM1.
ICAM1 indirectly activates PRKCA/PRKCB/PRKCG via Calcium cation.
ICAM1 indirectly activates RHOA/RAC1/112307557 [RHOA].
ICAM1 activates MSN/RDX/EZR and ACTN1/ACTN4.
RHOA/RAC1/112307557 [RHOA] indirectly activates BCAR1, PXN and MYLK3 group (MYLK3, MYLK4, MYLK2, MYLK).
RHOA/RAC1/112307557 [RHOA] activates MSN/RDX/EZR and ACTN1/ACTN4.
ACTN1/ACTN4 binds ACTG1/ACTB.
MSN/RDX/EZR binds ACTG1/ACTB.
PRKCA/PRKCB/PRKCG indirectly activates MAPK14 group (MAPK14, MAPK13, MAPK12, MAPK11), MAPK9/MAPK8/MAPK10 and MAPK1/MAPK3.
ITGAM/ITGB2 binds ICAM1 and ICAM2.
ICAM2 activates MSN/RDX/EZR and ACTN1/ACTN4.
ITGAL/ITGB2 binds ICAM1, ICAM2 and ICAM3.
ICAM3 activates MSN/RDX/EZR and ACTN1/ACTN4.
SLITRK1/SLITRK3/SLITRK2 binds PTPRD.
NECTIN3/NECTIN1/NECTIN4 binds NECTIN1.
NECTIN1 activates AFDN.
AFDN activates LMO7, SSX2IP, ACTN1/ACTN4, SORBS1, VCL and CDC42.
SSX2IP activates ACTG1/ACTB.
LMO7 activates ACTG1/ACTB.
ACTN1/ACTN4 activates ACTG1/ACTB.
CDC42 indirectly activates IQGAP1.
RAP1A/RAP1B indirectly activates IQGAP1.
SORBS1 activates ACTG1/ACTB.
VCL activates ACTG1/ACTB.
CD96 binds NECTIN1.
NECTIN3/NECTIN2 binds NECTIN2.
NECTIN2 activates AFDN.
TIGIT binds NECTIN2.
GD1b/D-Galactosyl-N-acetyl-D-galactosaminyl-(N-acetylneuraminyl)-D-galactosyl-D-glucosylceramide/N-Acetylneuraminyl-D-galactosyl-N-acetyl-D-galactosaminyl-(N-acetylneuraminyl)-D-galactosyl-D-glucosylceramide binds MAG.
MAG activates TUBA4A group and DYNLL1/DYNLL2/112315635 [DYNLL].
CD209 binds ICAM2 and ICAM3.
SLAMF1 binds SLAMF1.
SLAMF1 activates SH2D1A, SH2D1B, PTPN6/PTPN11, INPP5D and CSK.
SH2D1A activates FYN/LCK.
FYN/LCK activates PRKCQ and INPP5D by phosphorylation.
INPP5D indirectly activates DOK1/DOK2.
DOK1/DOK2 indirectly activates RASA1.
SH2D1B activates FYN.
FYN activates PLCG1/PLCG2 by phosphorylation.
PLCG1/PLCG2 indirectly activates Calcium cation.
PLCG1/PLCG2 indirectly activates MAPK1/MAPK3.
CD244 binds CD48.
CD48 activates SH2D1A, SH2D1B, PTPN6/PTPN11, INPP5D and CSK.
CD226 binds NECTIN2.
NECTIN3 group (NECTIN3, PVR, NECTIN1, NECTIN2, NECTIN4) binds NECTIN3.
NECTIN3 activates AFDN.
TIGIT binds NECTIN3.
NECTIN1/NECTIN4 binds NECTIN4.
NECTIN4 activates AFDN.
CADM4 group (CADM4, CADM1, CADM2, CADM3, NECTIN1) binds CADM3.
CADM3 activates CASK, MPP3/MPP7/PALS2 and EPB41L2/EPB41L1/EPB41L3.
MPP3/MPP7/PALS2 indirectly activates ACTG1/ACTB.
CASK indirectly activates ACTG1/ACTB.
EPB41L2/EPB41L1/EPB41L3 indirectly activates ACTG1/ACTB.
CADM1 group (CADM1, CADM2, NECTIN3, CADM3) binds CADM1.
CADM1 activates CASK, MPP3/MPP7/PALS2 and EPB41L2/EPB41L1/EPB41L3.
CD2 binds CD48.
CD48 binds CD244.
CD244 activates SH2D1A, SH2D1B, PTPN6/PTPN11, INPP5D and CSK.
CD84 binds CD84.
CD84 activates SH2D1A, SH2D1B, PTPN6/PTPN11, INPP5D and CSK.
SLAMF6 binds SLAMF6.
SLAMF6 activates SH2D1A, SH2D1B, PTPN6/PTPN11, INPP5D and CSK.
SLAMF7 binds SLAMF7.
SLAMF7 activates SH2D1A, SH2D1B, PTPN6/PTPN11, INPP5D and CSK.
CRTAM binds CADM1.
PVR/NECTIN2 binds CD226.
CD226 activates the complex of ITGAL/ITGB2 + FYN and GRB2.
GRB2 activates LCP2.
GRB2 indirectly activates PIK3R2 group (PIK3R2, PIK3R3, PIK3R1, PIK3CD, PIK3CA, PIK3CB).
PIK3R2 group indirectly activates AKT1/AKT3/AKT2.
AKT1/AKT3/AKT2 inhibits FOXO1 by phosphorylation.
LCP2 indirectly activates VAV2/VAV1/VAV3.
VAV2/VAV1/VAV3 indirectly activates PLCG1/PLCG2.
CD80 binds CD28.
CD28 activates PIK3R2 group and GRB2.
PIK3R2 group indirectly activates PDPK1.
PDPK1 indirectly activates AKT1/AKT3/AKT2.
CD86 binds CD28.
NECTIN3/PVR/NECTIN2 binds TIGIT.
TIGIT activates GRB2.
GRB2 activates INPP5D.
INPP5D indirectly inhibits MAP2K1/MAP2K2, PIK3R2 group and TRAF6.
PVR/NECTIN1 binds CD96.
CD96 activates GRB2.

[Genes]
MYLK3 (112296778): myosin light chain kinase 3 [K00907; EC 2.7.11.18]
MYLK4 (112297606): myosin light chain kinase family member 4 [K00907; EC 2.7.11.18]
MYLK2 (112303707): myosin light chain kinase 2, skeletal/cardiac muscle [K00907; EC 2.7.11.18]
MYLK (112320512): myosin light chain kinase, smooth muscle isoform X1 [K00907; EC 2.7.11.18]
PIK3CD (112299448): phosphatidylinositol 4,5-bisphosphate 3-kinase catalytic subunit delta isoform [K00922; EC 2.7.1.153]
PIK3CA (112307667): phosphatidylinositol 4,5-bisphosphate 3-kinase catalytic subunit alpha isoform [K00922; EC 2.7.1.153]
PIK3CB (112310002): phosphatidylinositol 4,5-bisphosphate 3-kinase catalytic subunit beta isoform isoform X1 [K00922; EC 2.7.1.153]
PLCG1 (112303845): 1-phosphatidylinositol 4,5-bisphosphate phosphodiesterase gamma-1 isoform X1 [K01116; EC 3.1.4.11]
CTNNB1 (112309496): catenin beta-1 [K02105]
PIK3R2 (112305224): phosphatidylinositol 3-kinase regulatory subunit beta [K02649]
PIK3R3 (112314466): phosphoinositide-3-kinase regulatory subunit alpha/beta/delta [K02649]
PIK3R1 (112321016): phosphatidylinositol 3-kinase regulatory subunit alpha isoform X1 [K02649]
PRKCA (112316515): protein kinase C alpha type [K02677; EC 2.7.11.13]
GSK3B (112320540): glycogen synthase kinase-3 beta isoform X1 [K03083; EC 2.7.11.26]
INPP5D (112307792): phosphatidylinositol 3,4,5-trisphosphate 5-phosphatase 1 [K03084; EC 3.1.3.86]
TRAF6 (112303407): TNF receptor-associated factor 6 isoform X1 [K03175; EC 2.3.2.27]
FGA (112312340): fibrinogen alpha chain [K03903]
FGB (112312668): fibrinogen beta chain isoform X1 [K03904]
FGG (112312338): fibrinogen gamma chain [K03905]
PARD3 (112317737): partitioning defective 3 homolog [K04237]
RASA1 (112307544): ras GTPase-activating protein 1 [K04352]
RAP1A (112313714): ras-related protein Rap-1A [K04353]
FGFR1 (112306733): fibroblast growth factor receptor 1 isoform X1 [K04362; EC 2.7.10.1]
GRB2 (112298645): growth factor receptor-bound protein 2 [K04364]
MAP2K1 (112311345): dual specificity mitogen-activated protein kinase kinase 1 [K04368; EC 2.7.12.2]
MAP2K2 (112312483): dual specificity mitogen-activated protein kinase kinase 2 [K04369; EC 2.7.12.2]
MAPK1 (112301746): mitogen-activated protein kinase 1 [K04371; EC 2.7.11.24]
MAPK3 (112304801): mitogen-activated protein kinase 3 [K04371; EC 2.7.11.24]
RAC1 (112319549): ras-related C3 botulinum toxin substrate 1 [K04392]
CDC42 (112299195): cell division control protein 42 homolog isoform X1 [K04393]
PAK1 (112316047): serine/threonine-protein kinase PAK 1 isoform X1 [K04409; EC 2.7.11.1]
PAK2 (112320635): serine/threonine-protein kinase PAK 2 [K04410; EC 2.7.11.1]
MAPK9 (112296379): mitogen-activated protein kinase 9 isoform X1 [K04440; EC 2.7.11.24]
MAPK8 (112305558): mitogen-activated protein kinase 8 isoform X1 [K04440; EC 2.7.11.24]
MAPK10 (112317841): mitogen-activated protein kinase 10 isoform X1 [K04440; EC 2.7.11.24]
MAPK14 (112302047): mitogen-activated protein kinase 14 isoform X1 [K04441; EC 2.7.11.24]
MAPK13 (112302140): mitogen-activated protein kinase 13 [K04441; EC 2.7.11.24]
MAPK12 (112321896): mitogen-activated protein kinase 12 [K04441; EC 2.7.11.24]
MAPK11 (112322057): mitogen-activated protein kinase 11-like [K04441; EC 2.7.11.24]
AKT1 (112311458): RAC-alpha serine/threonine-protein kinase isoform X1 [K04456; EC 2.7.11.1]
AKT3 (112318919): RAC-gamma serine/threonine-protein kinase [K04456; EC 2.7.11.1]
AKT2 (112320130): RAC-beta serine/threonine-protein kinase [K04456; EC 2.7.11.1]
112307557: transforming protein RhoA-like isoform X1 [K04513]
RHOA (112309492): transforming protein RhoA [K04513]
APP (112306663): amyloid-beta A4 protein isoform X1 [K04520]
IL1RAP (112301004): interleukin-1 receptor accessory protein [K04723]
SCN8A (112318458): voltage-gated sodium channel type VIII alpha [K04840]
KCNA1 (112313173): potassium voltage-gated channel Shaker-related subfamily A member 1 [K04874]
KCNA2 (112313795): potassium voltage-gated channel Shaker-related subfamily A member 2 [K04875]
KCNA4 (112303366): potassium voltage-gated channel Shaker-related subfamily A member 4 [K04877]
KCNA6 (112302835): potassium voltage-gated channel subfamily A member 6 [K04879]
KCNQ2 (112303897): potassium voltage-gated channel KQT-like subfamily member 2 [K04927]
KCNQ3 (112315459): potassium voltage-gated channel KQT-like subfamily member 3 [K04928]
TRPC6 (112317520): short transient receptor potential channel 6 isoform X1 [K04969]
KDR (112316796): vascular endothelial growth factor receptor 2 [K05098; EC 2.7.10.1]
NTRK3 (112305916): NT-3 growth factor receptor isoform X1 [K05101; EC 2.7.10.1]
IL1RAPL2 (112296859): interleukin 1 receptor accessory protein-like [K05170]
IL1RAPL1 (112313331): interleukin 1 receptor accessory protein-like [K05170]
CD80 (112320475): T-lymphocyte activation antigen CD80 [K05412]
CD86 (112320646): T-lymphocyte activation antigen CD86 [K05413]
BAIAP2 (112298707): BAI1-associated protein 2 [K05627]
MAGI2 (112302462): membrane-associated guanylate kinase, WW and PDZ domain-containing protein 2 [K05629]
MAGI1 (112301206): membrane-associated guanylate kinase, WW and PDZ domain-containing protein 1 isoform X1 [K05631]
CDH1 (112300798): cadherin-1 [K05689]
ACTG1 (112298712): actin, cytoplasmic 2 [K05692]
ACTB (112319437): actin, cytoplasmic 1 [K05692]
PTPRF (112314628): receptor-type tyrosine-protein phosphatase F isoform X1 [K05695; EC 3.1.3.48]
PTPN6 (112321823): tyrosine-protein phosphatase non-receptor type 6 isoform X1 [K05697; EC 3.1.3.48]
ACTN1 (112311182): alpha-actinin-1 isoform X1 [K05699]
ACTN4 (112320200): alpha-actinin-4 [K05699]
VCL (112305432): vinculin isoform X1 [K05700]
TJP1 (112306071): tight junction protein ZO-1 isoform X1 [K05701]
AFDN (112297167): afadin isoform X1 [K05702]
FYN (112297021): tyrosine-protein kinase Fyn [K05703; EC 2.7.10.2]
SRC (112303920): proto-oncogene tyrosine-protein kinase Src [K05704; EC 2.7.10.2]
ITGAL (112304654): integrin alpha-L isoform X1 [K05718]
ITGB1 (112317701): integrin beta-1 [K05719]
BCAR1 (112300743): breast cancer anti-estrogen resistance 1 [K05726]
CSK (112301924): tyrosine-protein kinase CSK [K05728; EC 2.7.10.4]
VAV2 (112306573): guanine nucleotide exchange factor VAV2 [K05730]
VAV1 (112312402): proto-oncogene vav [K05730]
VAV3 (112313799): guanine nucleotide exchange factor VAV3 [K05730]
PAK3 (112296895): serine/threonine-protein kinase PAK 3 isoform X1 [K05733; EC 2.7.11.1]
PAK4 (112320090): serine/threonine-protein kinase PAK 4 [K05734; EC 2.7.11.1]
PAK6 (112311615): serine/threonine-protein kinase PAK 6 [K05735; EC 2.7.11.1]
PAK5 (112303959): serine/threonine-protein kinase PAK 5 [K05736; EC 2.7.11.1]
GIT1 (112308546): G protein-coupled receptor kinase interactor 1 [K05737]
ARPC5 (112297902): actin-related protein 2/3 complex subunit 5 [K05754]
112306229: actin-related protein 2/3 complex subunit 5-like protein [K05754]
ARPC5L (112306529): actin-related protein 2/3 complex subunit 5-like protein [K05754]
ARPC4 (112301228): actin-related protein 2/3 complex subunit 4 [K05755]
ARPC3 (112310846): LOW QUALITY PROTEIN: actin-related protein 2/3 complex subunit 3 [K05756]
ARPC1A (112314905): actin-related protein 2/3 complex subunit 1A [K05757]
ARPC1B (112314915): actin-related protein 2/3 complex subunit 1B isoform X1 [K05757]
ARPC2 (112307737): actin-related protein 2/3 complex subunit 2 [K05758]
PXN (112310483): paxillin [K05760]
RDX (112314186): radixin isoform X1 [K05762]
MSN (112300123): moesin [K05763]
LYN (112315403): tyrosine-protein kinase Lyn isoform X1 [K05854; EC 2.7.10.2]
LCK (112299317): tyrosine-protein kinase Lck isoform X1 [K05856; EC 2.7.10.2]
PLCG2 (112300725): 1-phosphatidylinositol 4,5-bisphosphate phosphodiesterase gamma-2 [K05859; EC 3.1.4.11]
PRKCI (112307394): protein kinase C iota type [K06069; EC 2.7.11.13]
NECTIN1 (112312974): nectin-1 [K06081]
LMO7 (112312508): F-box protein 20 [K06084]
SSX2IP (112309211): synovial sarcoma, X breakpoint 2 interacting protein [K06085]
SORBS1 (112307107): sorbin and SH3 domain-containing protein 1 isoform X1 [K06086]
F11R (112322961): junctional adhesion molecule A [K06089]
PARD6A (112300669): partitioning defective 6 homolog alpha isoform X1 [K06093]
PARD6B (112304180): partitioning defective 6 homolog beta [K06093]
PARD6G (112323008): partitioning defective 6 homolog gamma [K06093]
MPDZ (112302860): multiple PDZ domain protein [K06095]
TJP2 (112299985): tight junction protein ZO-2 isoform X1 [K06098]
CASK (112322460): peripheral plasma membrane protein CASK isoform X1 [K06103; EC 2.7.11.1]
SPTAN1 (112306217): spectrin alpha chain, non-erythrocytic 1 [K06114]
SPTBN1 (112297918): spectrin beta chain, non-erythrocytic 1 isoform X1 [K06115]
SPTBN5 (112311061): LOW QUALITY PROTEIN: spectrin beta chain, non-erythrocytic 5 [K06115]
SPTBN4 (112320015): spectrin beta chain, non-erythrocytic 4-like [K06115]
PDPK1 (112298319): 3-phosphoinositide-dependent protein kinase 1 [K06276; EC 2.7.11.1]
CD2 (112314019): T-cell surface antigen CD2 [K06449]
ITGAM (112304783): integrin alpha-M [K06461]
ITGAX (112304778): integrin alpha-X [K06462]
ITGB2 (112304402): integrin beta-2 [K06464]
CD28 (112307972): T-cell-specific surface glycoprotein CD28 [K06470]
CD48 (112314802): CD48 antigen [K06479]
ITGA4 (112305817): integrin alpha-4 [K06483]
ITGA5 (112318448): integrin alpha-5 [K06484]
ICAM3 (112301532): LOW QUALITY PROTEIN: intercellular adhesion molecule 3 [K06486]
ICAM1 (112301541): intercellular adhesion molecule 1 [K06490]
NCAM2 (112306731): neural cell adhesion molecule 2 isoform X1 [K06491]
NCAM1 (112314344): neural cell adhesion molecule 1 isoform X1 [K06491]
ITGB3 (112316322): integrin beta-3 [K06493]
CD84 (112317835): SLAM family member 5 [K06511]
CD96 (112320408): T-cell surface protein tactile [K06517]
ICAM2 (112316333): intercellular adhesion molecule 2 [K06523]
NECTIN2 (112312912): nectin-2 isoform X1 [K06531]
SLAMF1 (112314793): signaling lymphocytic activation molecule [K06536]
PVR (112312859): poliovirus receptor [K06539]
L1CAM (112296327): neural cell adhesion molecule L1 isoform X1 [K06550]
CD209 (112304984): CD209 antigen [K06563]
CD226 (112322850): LOW QUALITY PROTEIN: CD226 antigen [K06567]
CD244 (112323041): natural killer cell receptor 2B4 [K06582]
NECTIN3 (112320462): nectin-3 [K06592]
NECTIN4 (112322878): poliovirus receptor-related 4 [K06593]
ABL1 (112306226): tyrosine-protein kinase ABL1 [K06619; EC 2.7.10.2]
NRP1 (112317783): neuropilin-1 [K06724]
SLAMF7 (112314811): SLAM family member 7 [K06733]
JAM2 (112304482): junctional adhesion molecule B [K06735]
CDH2 (112322711): cadherin-2 [K06736]
ROBO1 (112302539): roundabout, axon guidance receptor 1 [K06753]
ROBO2 (112302552): roundabout homolog 2 isoform X1 [K06754]
ROBO3 (112301732): roundabout, axon guidance receptor 3 [K06755]
NRCAM (112302888): neuronal cell adhesion molecule isoform X1 [K06756]
NFASC (112314887): neurofascin isoform X1 [K06757]
CNTN1 (112318451): contactin-1 isoform X1 [K06759]
CNTN2 (112314909): contactin-2 [K06760]
DCC (112322778): netrin receptor DCC [K06765]
MPZ (112297225): myelin protein P0 isoform X1 [K06770]
MAG (112320108): myelin-associated glycoprotein isoform X1 [K06771]
PTPRD (112302743): receptor-type tyrosine-protein phosphatase delta isoform X1 [K06777; EC 3.1.3.48]
PTPRS (112312690): receptor-type tyrosine-protein phosphatase S [K06778; EC 3.1.3.48]
CADM3 (112317651): cell adhesion molecule 3 isoform X1 [K06780]
CADM1 (112314332): cell adhesion molecule 1 isoform X1 [K06781]
CADM2 (112302548): cell adhesion molecule 2 [K06782]
CADM4 (112312865): cell adhesion molecule 4 [K06783]
ROBO4 (112301835): roundabout, axon guidance receptor 4 [K06784]
JAM3 (112301929): junctional adhesion molecule C [K06785]
IGSF5 (112305974): immunoglobulin superfamily member 5 isoform X1 [K06786]
ESAM (112301890): endothelial cell-selective adhesion molecule [K06787]
CXADR (112306748): coxsackievirus and adenovirus receptor [K06788]
CLMP (112301882): adipocyte-specific adhesion molecule [K06789]
NRP2 (112307704): neuropilin 2 [K06819]
PLXNA3 (112296271): plexin A [K06820]
PLXNA4 (112299889): plexin A [K06820]
PLXNA2 (112318537): plexin A [K06820]
PLXNA1 (112322710): plexin A [K06820]
SLIT1 (112307078): slit 1 [K06838]
SLIT2 (112316743): slit 2 [K06839]
NTN1 (112308469): netrin 1 [K06843]
SLIT3 (112319570): slit homolog 3 protein [K06850]
FOXO1 (112312153): forkhead box protein O1 [K07201]
PTPN11 (112310448): tyrosine-protein phosphatase non-receptor type 11 [K07293; EC 3.1.3.48]
LCP2 (112319500): lymphocyte cytosolic protein 2 [K07361]
NCK1 (112309536): cytoplasmic protein NCK1 isoform X1 [K07365]
112301743: tubulin alpha-3 chain-like [K07374]
112301806: tubulin alpha-3 chain [K07374]
TUBA4A (112307747): tubulin alpha-4A chain [K07374]
112307926: tubulin alpha-1D chain-like [K07374]
TUBA8 (112311601): tubulin alpha-8 chain [K07374]
112318375: tubulin alpha-1C chain [K07374]
112318638: tubulin alpha-1A chain [K07374]
TUBA1B (112318639): tubulin alpha-1B chain [K07374]
TUBAL3 (112321272): tubulin alpha chain-like 3 [K07374]
TUBB3 (112296747): LOW QUALITY PROTEIN: tubulin beta-3 chain [K07375]
TUBB2B (112297548): tubulin beta-2B chain [K07375]
TUBB2A (112297549): tubulin beta-2A chain [K07375]
TUBB (112302104): tubulin beta chain [K07375]
TUBB1 (112303881): tubulin beta-1 chain [K07375]
TUBB4B (112306332): tubulin beta-4B chain [K07375]
TUBB4A (112312455): tubulin beta-4A chain [K07375]
TUBB6 (112322846): tubulin beta-6 chain [K07375]
NLGN3 (112300045): neuroligin-3 isoform X1 [K07378]
NLGN1 (112304942): neuroligin-1 isoform X1 [K07378]
NLGN2 (112308592): neuroligin-2 [K07378]
NLGN4X (112313310): neuroligin-4, X-linked [K07378]
CNTNAP1 (112298571): contactin-associated protein 1 [K07379]
CNTNAP2 (112308294): contactin-associated protein-like 2 [K07380]
UNC5B (112305537): netrin receptor unc-5 [K07521]
UNC5D (112306778): netrin receptor unc-5 [K07521]
112309739: netrin receptor unc-5 [K07521]
UNC5C (112317811): netrin receptor unc-5 [K07521]
UNC5A (112320378): netrin receptor unc-5 [K07521]
LRRC4C (112303364): leucine-rich repeat-containing protein 4C [K07523]
SRGAP3 (112301144): SLIT-ROBO Rho GTPase activating protein [K07526]
SRGAP2 (112318167): SLIT-ROBO Rho GTPase activating protein [K07526]
SRGAP1 (112319063): SLIT-ROBO Rho GTPase activating protein [K07526]
RAP1B (112318977): ras-related protein Rap-1b [K07836]
ARF6 (112311499): ADP-ribosylation factor 6 [K07941]
SH2D1B (112297386): SH2 domain-containing protein 1B [K07989]
SH2D1A (112310831): SH2 domain-containing protein 1A isoform X1 [K07990]
EZR (112297289): LOW QUALITY PROTEIN: ezrin [K08007]
RAPGEF2 (112312369): rap guanine nucleotide exchange factor 2 isoform X1 [K08018]
RAPGEF6 (112301608): rap guanine nucleotide exchange factor 6 isoform X1 [K08020]
PTPRZ1 (112299929): receptor-type tyrosine-protein phosphatase zeta-like [K08114; EC 3.1.3.48]
TRIO (112321154): triple functional domain protein [K08810; EC 2.7.11.1]
ANK2 (112312513): ankyrin-2 [K09255]
ANK3 (112305441): ankyrin-3 isoform X1 [K09259]
MYH10 (112308727): myosin-10 isoform X1 [K10352]
MYH14 (112310058): myosin-14 isoform X1 [K10352]
MYH11 (112315043): myosin-11 [K10352]
MYH9 (112321857): myosin-9 [K10352]
DYNLL1 (112310597): dynein light chain 1, cytoplasmic [K10418]
112315635: LOW QUALITY PROTEIN: dynein light chain 1, cytoplasmic-like [K10418]
DYNLL2 (112316366): dynein light chain 2, cytoplasmic [K10418]
MAP2 (112307745): microtubule-associated protein 2 isoform X1 [K10430]
MYL6 (112318961): myosin light polypeptide 6 isoform X1 [K12751]
MYL6B (112318962): myosin light chain 6B [K12751]
MYL9 (112303838): myosin regulatory light polypeptide 9 [K12755]
112322715: myosin regulatory light chain 12B [K12757]
112322716: myosin regulatory light polypeptide 9 [K12757]
CD2AP (112302407): CD2-associated protein [K13738]
DOK1 (112303079): docking protein 1 isoform X1 [K14752]
RIMS1 (112319215): regulating synaptic membrane exocytosis protein 1 [K15291]
ERC1 (112309867): ELKS/RAB6-interacting/CAST family member 1 [K16072]
TIGIT (112320511): T-cell immunoreceptor with Ig and ITIM domains [K16350]
LRFN4 (112317055): leucine-rich repeat and fibronectin type-III domain-containing protein 4 [K16357]
LRFN5 (112296593): leucine-rich repeat and fibronectin type-III domain-containing protein 5 isoform X1 [K16358]
LRRC4B (112310098): leucine-rich repeat-containing protein 4B [K16360]
CRTAM (112301701): cytotoxic and regulatory T-cell molecule [K16361]
GLDN (112311786): gliomedin [K16364]
IQGAP1 (112306063): ras GTPase-activating-like protein IQGAP1 [K16848]
SLAMF6 (112317818): SLAM family member 6 [K16852]
ACTR2 (112297870): actin-related protein 2 [K17260]
MBP (112322657): LOW QUALITY PROTEIN: myelin basic protein [K17269]
PRKCQ (112320743): protein kinase C theta type isoform X1 [K18052; EC 2.7.11.13]
NPHS2 (112320505): LOW QUALITY PROTEIN: podocin [K18268]
ACTR3B (112308276): actin-related protein 3B isoform X1 [K18584]
ACTR3 (112313015): actin-related protein 3 [K18584]
PMP22 (112308817): peripheral myelin protein 22 [K19289]
PRKCB (112304830): protein kinase C beta type [K19662; EC 2.7.11.13]
PRKCG (112321262): protein kinase C gamma type [K19663; EC 2.7.11.13]
NCK2 (112315145): cytoplasmic protein NCK2 isoform X1 [K19862]
MTSS2 (112300765): metastasis suppressor protein 1 [K20128]
MTSS1 (112315431): metastasis suppressor protein 1 [K20128]
DOK2 (112304945): docking protein 2 [K20234]
GRIP2 (112301149): glutamate receptor-interacting protein [K20251]
GRIP1 (112319038): glutamate receptor-interacting protein [K20251]
CASKIN1 (112298419): CASK-interacting protein [K21952]
CASKIN2 (112298647): CASK-interacting protein [K21952]
WASL (112299941): neural Wiskott-Aldrich syndrome protein isoform X1 [K23612]
SPTBN2 (112317150): spectrin beta chain, non-erythrocytic 2 [K23932]
EPB41L2 (112297063): band 4.1-like protein 2 [K23961]
EPB41L1 (112304071): band 4.1-like protein 1 isoform X1 [K23961]
EPB41L3 (112322783): band 4.1-like protein 3 isoform X1 [K23961]
MPP3 (112298764): MAGUK p55 subfamily member 3 isoform X1 [K24049]
MPP7 (112304927): MAGUK p55 subfamily member 7 [K24049]
NPHS1 (112320159): nephrin [K24496]
SLITRK1 (112310787): SLIT and NTRK-like protein 1 [K25832]
SLITRK2 (112298532): SLIT and NTRK-like protein 2 [K25833]
SLITRK3 (112304757): SLIT and NTRK-like protein 3 [K25834]
SLITRK4 (112300041): SLIT and NTRK-like protein 4 [K25835]
SLITRK5 (112310769): SLIT and NTRK-like protein 5 [K25836]
SLITRK6 (112312371): SLIT and NTRK-like protein 6 [K25837]
KIRREL3 (112301833): Kirrel/Neph family protein [K25874]
KIRREL1 (112317615): Kirrel/Neph family protein [K25874]
KIRREL2 (112320248): Kirrel/Neph family protein [K25874]
PPFIA3 (112310184): liprin-alpha [K26226]
PPFIA1 (112317047): liprin-alpha [K26226]
PPFIA4 (112318757): liprin-alpha [K26226]
PPFIA2 (112322132): liprin-alpha [K26226]
JAML (112314229): junctional adhesion molecule-like [K28137]
PALS2 (112307012): MAGUK p55 subfamily member 6 isoform X1 [K28619]
